Organism: Allium sativum
Source: MapMan bin assignment (PLAZA 5.0)

Genes assigned to this bin (1):
- Asa6G02820

MapMan bin: Cytoskeleton organisation > microtubular network > microtubule Tubulin heterodimer formation > Augmin gamma-Tubulin Ring Complex recruiting complex > component AUG3
Identifier: 20.1.2.2.3
Parent bin: Cytoskeleton organisation > microtubular network > microtubule Tubulin heterodimer formation > Augmin gamma-Tubulin Ring Complex recruiting complex
